Quinolate metabolism in Malurus cyaneus samueli

Class: Secondary metabolite metabolism. Proteins placed by automatic annotation (unreviewed entries).

Member: aminocarboxymuconate-semialdehyde decarboxylase (EC 4.1.1.45). Genes: ENSMCSG00000006688.1 (A0A8C5TLZ8)
  (2Z,4Z)-2-amino-3-carboxymuconate 6-semialdehyde + H(+) = 2-aminomuconate 6-semialdehyde + CO2 [RHEA:16557]
